ADP-L-glycero-beta-D-manno-heptose biosynthesis in Mycobacterium adipatum

Class: Nucleotide-sugar biosynthesis. Proteins placed by automatic annotation (unreviewed entries).

Sub-pathway: ADP-L-glycero-beta-D-manno-heptose from D-glycero-beta-D-manno-heptose 7-phosphate
Step 3 of 4: D-glycero-beta-D-manno-heptose 1-phosphate adenylyltransferase (EC 2.7.7.70); D-glycero-beta-D-manno-heptose-7-phosphate kinase (EC 2.7.1.167). Genes: hldE (A7U43_25620, A0A172UT58)
  D-glycero-beta-D-manno-heptose 1-phosphate + ATP + H(+) = ADP-D-glycero-beta-D-manno-heptose + diphosphate [RHEA:27465]
  D-glycero-beta-D-manno-heptose 7-phosphate + ATP = D-glycero-beta-D-manno-heptose 1,7-bisphosphate + ADP + H(+) [RHEA:27473]
Step 4 of 4: ADP-glyceromanno-heptose 6-epimerase (EC 5.1.3.20). Genes: hldD (A7U43_25625, A0A172UT21)
  ADP-D-glycero-beta-D-manno-heptose = ADP-L-glycero-beta-D-manno-heptose [RHEA:17577]
